EMBL GEMs Herpetosiphon geysericola DSM 7119: Amino acids and related molecules
Organism: Herpetosiphon geysericola DSM 7119
12 reactions and 7 genes.
The model file names no subsystems; reactions are grouped by the subsystem or pathway that their identifiers have in BiGG, VMH, KEGG or MetaCyc, so a group may be only a fragment of its pathway.

1. Arginase (ARGN_1), EC 3.5.3.1
   L-Arginine + H2O => Urea + L Ornithine  (cytosol)
   Genes: WP_054536037.1

2. Ornithine carbamoyltransferase (OCBT_1), EC 2.1.3.3
   Carbamoyl phosphate + L Ornithine <=> L-Citrulline + H+ + Phosphate  (cytosol)
   Genes: WP_054534763.1

3. Dihydroxy acid dehydratase  2 3 dihydroxy 3 methylpentanoate (DHAD3)
   (R)-2,3-Dihydroxy-3-methylpentanoate => H2O + R 2 Oxo 3 methylpentanoate  (cytosol)
   Genes: WP_054532925.1

4. Isoleucine dehydrogenase (ILEDHr), EC 1.4.1.20, 1.4.1.9
   H2O + L-Isoleucine + NAD+ <=> H+ + NADH + Ammonium + R 2 Oxo 3 methylpentanoate  (cytosol)

5. Formimidoylglutamase (FGLU_1), EC 3.5.3.8
   H2O + N-Formimidoyl-L-glutamate => L-Glutamate + Formamide  (cytosol)

6. Histidinol phosphate transaminase (HSTPTr), EC 2.6.1.9
   L-Glutamate + 3-(Imidazol-4-yl)-2-oxopropyl phosphate => 2-Oxoglutarate + H+ + L-Histidinol phosphate  (cytosol)

7. Imidazoleglycerol phosphate dehydratase (IGPDH_1), EC 4.2.1.19
   D-erythro-1-(Imidazol-4-yl)glycerol 3-phosphate + H+ => H2O + 3-(Imidazol-4-yl)-2-oxopropyl phosphate  (cytosol)
   Genes: WP_054535692.1

8. Methylmalonate semialdehyde dehydrogenase  acylating (MMSDHir)
   CoA + NAD+ + S Methylmalonate semialdehyde => CO2 + NADH + Propanoyl-CoA  (cytosol)

9. Phosphoribosyl AMP cyclohydrolase (PRAMPC_1), EC 3.5.4.19
   H+ + H2O + 1-(5-Phosphoribosyl)-AMP => 1-(5-Phosphoribosyl)-5-[(5-phosphoribosylamino)methylideneamino]imidazole-4-carboxamide  (cytosol)
   Genes: WP_054534204.1

10. Tryptophanase  L cysteine (TRPAS1), EC 4.4.1.1, 4.4.1.28, 4.4.1.8
   L-Cysteine + H2O => H+ + Hydrogen sulfide + Ammonium + Pyruvate  (cytosol)
   Genes: WP_054533847.1

11. L methionine S oxide reductase  trdrd (METSR_S1), EC 1.8.4.13, 1.8.4.14
   Reduced thioredoxin + L Methionine S oxide => H2O + L-Methionine + Oxidized thioredoxin  (cytosol)
   Genes: WP_054533845.1

12. L methionine S oxide reductase  H2O2 (METSR_S2)
   Hydrogen peroxide + L-Methionine => H2O + L Methionine S oxide  (cytosol)
   Genes: WP_054533845.1

Genes: WP_054536037.1, WP_054532925.1, WP_054535692.1, WP_054533845.1, WP_054534763.1, WP_054534204.1, WP_054533847.1